EMBL GEMs Acinetobacter harbinensis HITLi 7: Histidine metabolism
Organism: Acinetobacter harbinensis HITLi 7
10 reactions and 9 genes.
The model file names no subsystems; reactions are grouped by the subsystem or pathway that their identifiers have in BiGG, VMH, KEGG or MetaCyc, so a group may be only a fragment of its pathway.

1. Phosphoribosylpyrophosphate synthetase (PRPPS), EC 2.7.6.1
   ATP + Alpha-D-Ribose 5-phosphate ⇌ AMP + H+ + 5-Phospho-alpha-D-ribose 1-diphosphate  (cytosol)
   Genes: WP_039621499.1

2. ATP phosphoribosyltransferase (ATPPRT), EC 2.4.2.17
   ATP + 5-Phospho-alpha-D-ribose 1-diphosphate → Diphosphate + 1-(5-Phosphoribosyl)-ATP  (cytosol)
   Genes: WP_039621210.1

3. Phosphoribosyl-ATP pyrophosphatase (PRATPP), EC 3.6.1.31
   H2O + 1-(5-Phosphoribosyl)-ATP → H+ + Diphosphate + 1-(5-Phosphoribosyl)-AMP  (cytosol)
   Genes: WP_039620808.1

4. Phosphoribosyl-AMP cyclohydrolase (PRAMPC), EC 3.5.4.19
   H2O + 1-(5-Phosphoribosyl)-AMP → 1-(5-Phosphoribosyl)-5-[(5-phosphoribosylamino)methylideneamino]imidazole-4-carboxamide  (cytosol)
   Genes: WP_039620808.1

5. 1-(5-phosphoribosyl)-5-[(5-phosphoribosylamino)methylideneamino)imidazole-4-carboxamide isomerase (PRMICI), EC 5.3.1.16
   1-(5-Phosphoribosyl)-5-[(5-phosphoribosylamino)methylideneamino]imidazole-4-carboxamide ⇌ 5-[(5-phospho-1-deoxyribulos-1-ylamino)methylideneamino]-1-(5-phosphoribosyl)imidazole-4-carboxamide  (cytosol)
   Genes: WP_039620142.1

6. Imidazole-glycerol-3-phosphate synthase (IG3PS), EC 4.1.3.-
   L-Glutamine + 5-[(5-phospho-1-deoxyribulos-1-ylamino)methylideneamino]-1-(5-phosphoribosyl)imidazole-4-carboxamide → 5-Amino-1-(5-Phospho-D-ribosyl)imidazole-4-carboxamide + D-erythro-1-(Imidazol-4-yl)glycerol 3-phosphate + L-Glutamate + H+  (cytosol)
   Genes: WP_039620136.1 and WP_039620151.1

7. Imidazoleglycerol-phosphate dehydratase (IGPDH), EC 4.2.1.19
   D-erythro-1-(Imidazol-4-yl)glycerol 3-phosphate → H2O + 3-(Imidazol-4-yl)-2-oxopropyl phosphate  (cytosol)
   Genes: WP_039620134.1

8. Histidinol-phosphate transaminase (HSTPT), EC 2.6.1.9
   L-Glutamate + 3-(Imidazol-4-yl)-2-oxopropyl phosphate → 2-Oxoglutarate + L-Histidinol phosphate  (cytosol)
   Genes: WP_039621212.1

9. Histidinol-phosphatase (HISTP), EC 3.1.3.15
   H2O + L-Histidinol phosphate → L-Histidinol + Phosphate  (cytosol)

10. Histidinol dehydrogenase (HISTD), EC 1.1.1.23
   H2O + L-Histidinol + 2 NAD+ → 3 H+ + L-Histidine + 2 NADH  (cytosol)
   Genes: WP_039621211.1

Genes: WP_039621210.1, WP_039621211.1, WP_039621212.1, WP_039620136.1, WP_039620151.1, WP_039620134.1, WP_039620808.1, WP_039620142.1, WP_039621499.1